Dual specificity mitogen-activated protein kinase kinase 1 (Map2k1, UniProt Q5EBD5)

Organism: Rattus norvegicus
EC: 2.7.12.2

Function
Dual specificity protein kinase which acts as an essential component of the MAP kinase signal transduction pathway. Binding of extracellular ligands such as growth factors, cytokines and hormones to their cell-surface receptors activates RAS and this initiates RAF1 activation. RAF1 then further activates the dual-specificity protein kinases MAP2K1/MEK1 and MAP2K2/MEK2. Both MAP2K1/MEK1 and MAP2K2/MEK2 function specifically in the MAPK/ERK cascade, and catalyze the concomitant phosphorylation of a threonine and a tyrosine residue in a Thr-Glu-Tyr sequence located in the extracellular signal-regulated kinases MAPK3/ERK1 and MAPK1/ERK2, leading to their activation and further transduction of the signal within the MAPK/ERK cascade. Depending on the cellular context, this pathway mediates diverse biological functions such as cell growth, adhesion, survival and differentiation, predominantly through the regulation of transcription, metabolism and cytoskeletal rearrangements. One target of the MAPK/ERK cascade is peroxisome proliferator-activated receptor gamma (PPARG), a nuclear receptor that promotes differentiation and apoptosis. MAP2K1/MEK1 has been shown to export PPARG from the nucleus. The MAPK/ERK cascade is also involved in the regulation of endosomal dynamics, including lysosome processing and endosome cycling through the perinuclear recycling compartment (PNRC), as well as in the fragmentation of the Golgi apparatus during mitosis.

Regulation
RAF proto-oncogene serine/threonine-protein kinases activates (+) Dual specificity mitogen-activated protein kinase kinase 1
Dual specificity mitogen-activated protein kinase kinase 1 activates (+) Mitogen-activated protein kinase
RAF proto-oncogene serine/threonine-protein kinase without zinc activates (+) Dual specificity mitogen-activated protein kinase kinase 1
Mitogen-activated protein kinase kinase kinase 1 without Magnesium activates (+) Dual specificity mitogen-activated protein kinase kinase 1
Dual specificity mitogen-activated protein kinase kinase 1 activates (+) Mitogen-activated protein kinase 3
[RAF proto-oncogene serine/threonine-protein kinase:Phosphate] activates (+) [Dual specificity mitogen-activated protein kinase kinase 1:Phosphate]
[Dual specificity mitogen-activated protein kinase kinase 1:Phosphate] activates (+) [Phosphate:Mitogen-activated protein kinase 1]
RAF proto-oncogene serine/threonine-protein kinase activates (+) Dual specificity mitogen-activated protein kinase kinase 1
Dual specificity mitogen-activated protein kinase kinase 1 activates (+) ERK1, ERK2